Isoprenoid biosynthesis in Microterricola viridarii ERGS5 02

Genome GCF_001542775.1 (Actinomycetota); 11 of 18 orthologous groups present.

- GlpA, Glycerol-3-phosphate dehydrogenase (COG0578; EC 1.1.5.3): AWU67_RS00100 (WP_067225338.1, 548 aa), AWU67_RS01300 (WP_199922327.1, 579 aa), AWU67_RS01680 (WP_067225905.1, 578 aa), AWU67_RS08410 (WP_067227845.1, 542 aa)
  a quinone + sn-glycerol 3-phosphate = dihydroxyacetone phosphate + a quinol
- GpsA, Glycerol-3-phosphate dehydrogenase (COG0240; EC 1.1.1.94): AWU67_RS03995 (WP_199922382.1, 363 aa)
  (1) sn-glycerol 3-phosphate + NAD(+) = dihydroxyacetone phosphate + NADH + H(+). (2) sn-glycerol 3-phosphate + NADP(+) = dihydroxyacetone phosphate + NADPH + H(+)
- DAK1, Dihydroxyacetone kinase (COG2376; EC 2.7.1.29;EC 2.7.1.121): AWU67_RS01615 (WP_067225860.1, 331 aa), AWU67_RS01620 (WP_082716696.1, 232 aa), AWU67_RS06305 (WP_067227223.1, 215 aa), AWU67_RS06310 (WP_067227224.1, 333 aa), AWU67_RS12175 (WP_067229403.1, 215 aa), AWU67_RS12180 (WP_067229405.1, 333 aa)
  dihydroxyacetone + ATP = dihydroxyacetone phosphate + ADP + H(+); dihydroxyacetone + phosphoenolpyruvate = dihydroxyacetone phosphate + pyruvate
- Idi, Isopentenyldiphosphate isomerase (COG1443; EC 5.3.3.2): AWU67_RS14905 (WP_067230812.1, 181 aa), AWU67_RS16315 (WP_067231539.1, 179 aa)
  isopentenyl diphosphate = dimethylallyl diphosphate
- Dxr, 1-deoxy-D-xylulose 5-phosphate reductoisomerase (COG0743; EC 1.1.1.267): AWU67_RS02890 (WP_067226538.1, 360 aa)
  2-C-methyl-D-erythritol 4-phosphate + NADP(+) = 1-deoxy-D-xylulose 5-phosphate + NADPH + H(+)
- IspA, Geranylgeranyl pyrophosphate synthase (COG0142; EC 2.5.1.10): AWU67_RS07425 (WP_067227441.1, 374 aa), AWU67_RS13275 (WP_067229966.1, 367 aa), AWU67_RS14910 (WP_067230815.1, 357 aa)
  isopentenyl diphosphate + (2E)-geranyl diphosphate = (2E,6E)-farnesyl diphosphate + diphosphate
- IspD, 2-C-methyl-D-erythritol 4-phosphate cytidylyltransferase (COG1211; EC 2.7.7.60): AWU67_RS10980 (WP_067228841.1, 409 aa)
  2-C-methyl-D-erythritol 4-phosphate + CTP + H(+) = 4-CDP-2-C-methyl-D-erythritol + diphosphate
- IspE, 4-diphosphocytidyl-2-C-methyl-D-erythritol 2-phosphate synthase (COG1947; EC 2.7.1.148): AWU67_RS09900 (WP_067228405.1, 311 aa)
  4-CDP-2-C-methyl-D-erythritol + ATP = 4-CDP-2-C-methyl-D-erythritol 2-phosphate + ADP + H(+)
- IspF, 2-C-methyl-D-erythritol 2,4-cyclodiphosphate synthase (COG0245; EC 4.6.1.12): AWU67_RS10980 (WP_067228841.1, 409 aa)
  4-CDP-2-C-methyl-D-erythritol 2-phosphate = 2-C-methyl-D-erythritol 2,4-cyclic diphosphate + CMP
- IspG, 4-hydroxy-3-methylbut-2-enyl diphosphate synthase IspG/GcpE (COG0821; EC 1.17.7.1;EC 1.17.7.3): AWU67_RS09140 (WP_199922275.1, 386 aa)
  (2E)-4-hydroxy-3-methylbut-2-enyl diphosphate + 2 oxidized [2Fe-2S]-[ferredoxin] + H2O = 2-C-methyl-D-erythritol 2,4-cyclic diphosphate + 2 reduced [2Fe-2S]-[ferredoxin] + H(+); (2E)-4-hydroxy-3-methylbut-2-enyl diphosphate + oxidized [flavodoxin] + H2O + 2 H(+) = 2-C-methyl-D-erythritol 2,4-cyclic diphosphate + reduced [flavodoxin]
- IspH, 4-Hydroxy-3-methylbut-2-enyl diphosphate reductase IspH (COG0761; EC 1.17.7.4): AWU67_RS09490 (WP_067228237.1, 356 aa)
  (1) isopentenyl diphosphate + 2 oxidized [2Fe-2S]-[ferredoxin] + H2O = (2E)-4-hydroxy-3-methylbut-2-enyl diphosphate + 2 reduced [2Fe-2S]-[ferredoxin] + 2 H(+). (2) dimethylallyl diphosphate + 2 oxidized [2Fe-2S]-[ferredoxin] + H2O = (2E)-4-hydroxy-3-methylbut-2-enyl diphosphate + 2 reduced [2Fe-2S]-[ferredoxin] + 2 H(+)
Not found in this genome: GldA (COG0371), PksG (COG3425), HMG1 (COG1257), ERG12 (COG1577), ERG8 (COG3890), MVD1 (COG3407), LldD (COG1304)
